A KEGG organism pathway
Organism: Streptococcus hillyeri (Prokaryotes > Bacteria > Bacilli > Streptococcus)
Genes are placed on KEGG's reference pathway by orthology. The organism may not use every step.
Only part of this genome's gene assignments is listed here.

Genes:
* atpA (AB6M99_03905): F-type H+/Na+-transporting ATPase subunit alpha [K02111; EC 7.1.2.2, 7.2.2.1]
* atpD (AB6M99_03915): F-type H+/Na+-transporting ATPase subunit beta [K02112; EC 7.1.2.2, 7.2.2.1]

Name of this pathway: Oxidative phosphorylation - Streptococcus hillyeri
KEGG pathway shil00190
Class: Metabolism > Energy metabolism
